Vitamins and Cofactor Biosynthesis in Legionella feeleii WO 44C
Subsystem of EMBL GEMs Legionella feeleii WO 44C, a genome-scale metabolic model of Legionella feeleii WO 44C. It holds 4 reactions and 2 genes.
The model file names no subsystems; reactions are grouped by the subsystem or pathway that their identifiers have in BiGG, VMH, KEGG or MetaCyc, so a group may be only a fragment of its pathway.

1. Hydroxymethylpyrimidine kinase (CTP) (HMPK2)
   4-Amino-5-hydroxymethyl-2-methylpyrimidine + CTP -> 4-Amino-2-methyl-5-phosphomethylpyrimidine + CDP + H+  (cytosol)
   Genes: WP_058446871.1

2. Hydroxymethylpyrimidine kinase (UTP) (HMPK3)
   4-Amino-5-hydroxymethyl-2-methylpyrimidine + UTP -> 4-Amino-2-methyl-5-phosphomethylpyrimidine + H+ + UDP  (cytosol)
   Genes: WP_058446871.1

3. Hydroxymethylpyrimidine kinase (GTP) (HMPK4)
   4-Amino-5-hydroxymethyl-2-methylpyrimidine + GTP -> 4-Amino-2-methyl-5-phosphomethylpyrimidine + GDP + H+  (cytosol)
   Genes: WP_058446871.1

4. Phosphopantothenate-cysteine ligase (PPNCL), EC 6.3.2.5
   D-4'-Phosphopantothenate + CTP + L-Cysteine -> N-((R)-4-Phosphopantothenoyl)-L-cysteine + CDP + H+ + Phosphate  (cytosol)
   Genes: WP_058445102.1